EMBL GEMs Roseovarius pacificus DSM 29589: Vitamins and Cofactor Biosynthesis
Organism: Roseovarius pacificus DSM 29589
5 reactions and 5 genes.
The model file names no subsystems; reactions are grouped by the subsystem or pathway that their identifiers have in BiGG, VMH, KEGG or MetaCyc, so a group may be only a fragment of its pathway.

1. Acyl Carrier Protein Synthase (ACPS), EC 3.6.1.-
   CoA + H2O => 2 H+ + Pantetheine 4'-phosphate + Adenosine 3',5'-bisphosphate  (cytosol)
   Genes: WP_073035052.1

2. Oxygen Independent coproporphyrinogen-III oxidase (CPPPGOAN2)
   2 S-Adenosyl-L-methionine + Coproporphyrinogen III + 2 NADPH + 2 Ferredoxin (oxidized form 4:2) => 2 CO2 + 2 5'-Deoxyadenosine + 2 H+ + 2 L-Methionine + 2 NADP+ + Protoporphyrinogen IX + 2 Ferredoxin (reduced form 4:2)  (cytosol)
   Genes: WP_073035068.1

3. Protoporphyrinogen oxidase (anaerobic, menaquinone) (PPPGO2)
   3 Menaquinone 8 + Protoporphyrinogen IX => 3 Menaquinol 8 + Protoporphyrin  (cytosol)
   Genes: WP_073034761.1

4. 5,10-methylenetetrahydrofolate reductase (FADH2) (MTHFR), EC 1.7.99.5
   FADH2 + H+ + 5,10-Methylenetetrahydrofolate => 5-Methyltetrahydrofolate + FAD  (cytosol)
   Genes: WP_073031922.1

5. Phosphopantothenate-cysteine ligase (PPNCL), EC 6.3.2.5
   D-4'-Phosphopantothenate + CTP + L-Cysteine => N-((R)-4-Phosphopantothenoyl)-L-cysteine + CDP + H+ + Phosphate  (cytosol)
   Genes: WP_073035668.1

Genes: WP_073035052.1, WP_073035068.1, WP_073031922.1, WP_073035668.1, WP_073034761.1